Quinolate metabolism in Ptilonorhynchus violaceus

Class: Secondary metabolite metabolism. Proteins placed by automatic annotation (unreviewed entries).

Member: aminocarboxymuconate-semialdehyde decarboxylase (EC 4.1.1.45). Genes: Acmsd (PTIVIO_R14216, A0A7K6CLX4)
  (2Z,4Z)-2-amino-3-carboxymuconate 6-semialdehyde + H(+) = 2-aminomuconate 6-semialdehyde + CO2 [RHEA:16557]
